One subsystem of EMBL GEMs Salinibacter ruber DSM 13855 DSM 13855 M31, a genome-scale metabolic model of Salinibacter ruber DSM 13855 DSM 13855 M31: 3 reactions and 1 gene.
The model file names no subsystems; reactions are grouped by the subsystem or pathway that their identifiers have in BiGG, VMH, KEGG or MetaCyc, so a group may be only a fragment of its pathway.

reaction | equation | compartment | EC | gene rule | PMID
Adenosine 5'-phosphosulfate reductase; | Adenosine 5'-phosphosulfate + Reduced thioredoxin -> AMP + 2 H+ + Sulfite + Oxidized thioredoxin | cytosol | 1.8.4.10 | YP_444567.1 | -
Sulfite reductase (ferredoxin dependent) | 8 H+ + Sulfite + 3 Ferredoxin (reduced form 4:2) -> 3 H2O + Hydrogen sulfide + 3 Ferredoxin (oxidized form 4:2) | cytosol | - | - | -
Metanesulfonate reductase  NADPH2 | 3 H2O + 3 NADP+ + Methanethiol <-> 4 H+ + Methanesulfonate + 3 NADPH | cytosol | 1.8.2.2 | - | -

Subsystem: Sulfur metabolism